One subsystem of EMBL GEMs Pseudacidovorax intermedius NS331, a genome-scale metabolic model of Pseudacidovorax intermedius NS331: 125 reactions and 112 genes.
The model file names no subsystems; reactions are grouped by the subsystem or pathway that their identifiers have in BiGG, VMH, KEGG or MetaCyc, so a group may be only a fragment of its pathway.

1. 4-aminobenzoate synthase, EC 4.1.3.38
   4-amino-4-deoxychorismate → 4-Aminobenzoate + H+ + Pyruvate  (cytosol)
   Genes: WP_082702718.1

2. Dihydropteroate synthase, EC 2.5.1.15
   4-Aminobenzoate + 6-hydroxymethyl-dihydropterin pyrophosphate → Dihydropteroate + Diphosphate  (cytosol)
   Genes: WP_058641496.1

3. Dihydrofolate synthase, EC 6.3.2.17
   ATP + Dihydropteroate + L-Glutamate → ADP + 7,8-Dihydrofolate + H+ + Phosphate  (cytosol)
   Genes: WP_058644236.1

4. Dihydrofolate reductase, EC 1.5.1.3
   7,8-Dihydrofolate + H+ + Nicotinamide adenine dinucleotide phosphate - reduced ⇌ Nicotinamide adenine dinucleotide phosphate + 5,6,7,8-Tetrahydrofolate  (cytosol)
   Genes: WP_058641646.1

5. S-adenosylmethione:2-demthylmenaquinole methyltransferase (menaquinone 8), EC 2.1.1.163
   2-Demethylmenaquinol 8 + S-Adenosyl-L-methionine → S-Adenosyl-L-homocysteine + H+ + Menaquinol 8  (cytosol)
   Genes: WP_017761574.1

6. 4-amino-2-methyl-5-phosphomethylpyrimidine synthetase
   5-amino-1-(5-phospho-D-ribosyl)imidazole + H2O → 4-Amino-2-methyl-5-phosphomethylpyrimidine + 2 Formate + 4 H+  (cytosol)
   Genes: WP_058640670.1

7. Phosphomethylpyrimidine kinase, EC 2.7.4.7
   4-Amino-2-methyl-5-phosphomethylpyrimidine + ATP → 2-Methyl-4-amino-5-hydroxymethylpyrimidine diphosphate + ADP  (cytosol)
   Genes: WP_058640731.1 or WP_082702317.1

8. 2-Methyl-4-amino-5-hydroxymethylpyrimidine diphosphatase
   2-Methyl-4-amino-5-hydroxymethylpyrimidine diphosphate + H2O → 4-Amino-2-methyl-5-phosphomethylpyrimidine + H+ + Phosphate  (cytosol)
   Genes: WP_058640351.1

9. Thiamine-phosphate diphosphorylase, EC 2.5.1.3
   2-Methyl-4-amino-5-hydroxymethylpyrimidine diphosphate + 4-Methyl-5-(2-phosphoethyl)-thiazole + H+ → Diphosphate + Thiamin monophosphate  (cytosol)
   Genes: WP_058640727.1 or WP_058640731.1

10. Thiamine-phosphate kinase, EC 2.7.4.16
   ATP + Thiamin monophosphate → ADP + Thiamine diphosphate  (cytosol)
   Genes: WP_058640929.1

11. Thiamin pyrophosphatase, EC 3.6.1.15
   H2O + Thiamine diphosphate → H+ + Phosphate + Thiamin monophosphate  (cytosol)
   Genes: WP_058640351.1

12. 4-amino-2-methyl-5-phosphomethylpyrimidine synthetase
   5-amino-1-(5-phospho-D-ribosyl)imidazole + H2O + Nicotinamide adenine dinucleotide → 4-Amino-2-methyl-5-phosphomethylpyrimidine + 2 Formate + 3 H+ + Nicotinamide adenine dinucleotide - reduced  (cytosol)
   Genes: WP_058640670.1

13. Biotin synthase (ala-L producing)
   L-Cysteine + Dethiobiotin → L-Alanine + Biotin + 2 H+  (cytosol)
   Genes: WP_058643518.1

14. Alanine transaminase
   L-Alanine + Pyridoxal 5'-phosphate → Pyridoxamine 5'-phosphate + Pyruvate  (cytosol)
   Genes: WP_058640641.1

15. Pyridoxamine 5'-phosphate oxidase, EC 1.4.3.5
   H2O + O2 + Pyridoxamine 5'-phosphate → Hydrogen peroxide + Ammonium + Pyridoxal 5'-phosphate  (cytosol)
   Genes: WP_058641525.1 or WP_058644385.1

16. D-alanine transaminase
   D-Alanine + Pyridoxal 5'-phosphate → Pyridoxamine 5'-phosphate + Pyruvate  (cytosol)
   Genes: WP_058640641.1

17. Biotin synthase, EC 2.8.1.6
   Dethiobiotin + 2 Sulfur ⇌ Biotin + Hydrogen sulfide  (cytosol)

18. Biotin synthase, EC 2.8.1.6
   S-Adenosyl-L-methionine + Dethiobiotin + Sulfur → Biotin + 5'-Deoxyadenosine + H+ + L-Methionine  (cytosol)
   Genes: WP_058643518.1

19. 5'-deoxyadenosine nuclosidase
   5'-Deoxyadenosine + H2O → 5'-deoxyribose + Adenine  (cytosol)
   Genes: WP_082702349.1

20. Cobinamide adenyltransferase, EC 2.5.1.17
   ATP + Cobinamide + H+ ⇌ Adenosyl cobinamide + Inorganic triphosphate  (cytosol)
   Genes: WP_058641304.1

21. Cob(I)alamin adenosyltransferase, EC 2.5.1.17
   ATP + Cob(I)alamin + H+ ⇌ Adenosylcobalamin + Inorganic triphosphate  (cytosol)
   Genes: WP_058641304.1

22. Cobinamide adenyltransferase
   ATP + Cobinamide + H2O → Adenosyl cobinamide + Phosphate + Diphosphate  (cytosol)
   Genes: WP_058641304.1

23. Cob(I)alamin adenosyltransferase, EC 2.5.1.17
   ATP + Cob(I)alamin + H2O → Adenosylcobalamin + Phosphate + Diphosphate  (cytosol)
   Genes: WP_058641304.1

24. Cyclic pyranopterin monophosphate synthase, EC 4.1.99.18
   GTP + H2O → Cyclic pyranopterin monophosphate + Diphosphate  (cytosol)
   Genes: WP_058642430.1 and WP_058642896.1

25. Molybdopterin synthase
   Cyclic pyranopterin monophosphate + Cu2+ + 2 MoaD Protein with thiocarboxylate → 5 H+ + 2 MoaD Protein with carboxylate + Molybdopterin  (cytosol)
   Genes: WP_058640588.1 and WP_058640590.1

26. Molybdopterin synthase sulfurylase
   ATP + H+ + MoaD Protein with carboxylate → MoaD Protein with bound AMP + Diphosphate  (cytosol)
   Genes: WP_058642272.1 or WP_082702253.1

27. MoaD sulfuration (nadh, assumed)
   IscS with bound sulfur + MoaD Protein with bound AMP + Nicotinamide adenine dinucleotide - reduced → AMP + IscS sulfur acceptor protein + MoaD Protein with thiocarboxylate + Nicotinamide adenine dinucleotide  (cytosol)
   Genes: WP_058640590.1 and WP_058641475.1

28. ISC Cysteine desulfuration
   L-Cysteine + IscS sulfur acceptor protein → L-Alanine + IscS with bound sulfur  (cytosol)
   Genes: WP_058641475.1

29. ISC [2Fe-2S] regeneration
   [2Fe-1S] desulfurated iron-sulfur cluster + IscS with bound sulfur + IscU scaffold protein → 4 H+ + IscS sulfur acceptor protein + IscU with bound [2Fe-2S] cluster  (cytosol)
   Genes: WP_058641474.1 and WP_058641475.1

30. ISC [2Fe-2S] Synthesis II
   Flavin adenine dinucleotide reduced + 2 Fe2+ + 2 IscS with bound sulfur + IscU with bound [2Fe-2S] cluster → Flavin adenine dinucleotide oxidized + 6 H+ + 2 IscS sulfur acceptor protein + IscU with two bound [2Fe-2S] clusters  (cytosol)

31. ISC [4Fe-4S] Reduction
   Flavin adenine dinucleotide reduced + 2 H+ + IscU with two bound [2Fe-2S] clusters → Flavin adenine dinucleotide oxidized + IscU with bound [4Fe-4S] cluster  (cytosol)
   Genes: WP_058641474.1

32. ISC [4Fe-4S] Transfer
   4 H+ + IscU with bound [4Fe-4S] cluster → [4Fe-4S] iron-sulfur cluster + IscU scaffold protein  (cytosol)
   Genes: WP_058641473.1 and WP_058641474.1

33. Lipoate synthase
   [4Fe-4S] iron-sulfur cluster + 2 S-Adenosyl-L-methionine + H+ + Nicotinamide adenine dinucleotide + Octanoate (protein bound) → [2Fe-2S] iron-sulfur cluster + 2 5'-Deoxyadenosine + 2 Fe2+ + Lipoate (protein bound) + 2 L-Methionine + Nicotinamide adenine dinucleotide - reduced  (cytosol)
   Genes: WP_058643406.1

34. Biotin synthase
   [2Fe-2S] iron-sulfur cluster + S-Adenosyl-L-methionine + Dethiobiotin → [2Fe-1S] desulfurated iron-sulfur cluster + Biotin + 5'-Deoxyadenosine + H+ + L-Methionine  (cytosol)
   Genes: WP_058643518.1

35. Ferrochelatase, EC 4.99.1.1
   Fe2+ + Protoporphyrin → 2 H+ + Protoheme  (cytosol)
   Genes: WP_058641892.1

36. Heme O synthase, EC 2.5.1.-
   Farnesyl diphosphate + H2O + Protoheme → Heme O + Diphosphate  (cytosol)
   Genes: WP_058643907.1

37. ISC [2Fe-2S] Transfer
   4 H+ + IscU with bound [2Fe-2S] cluster → [2Fe-2S] iron-sulfur cluster + IscU scaffold protein  (cytosol)
   Genes: WP_058641473.1 and WP_058641474.1

38. Molybdopterin adenylyltransferase, EC 2.7.7.75
   ATP + H+ + Molybdopterin → Adenylated molybdopterin + Diphosphate  (cytosol)
   Genes: WP_058641632.1

39. Bis-molybdenum cofactor synthase
   Molybdenum cofactor + Adenylated molybdopterin → AMP + Bis-molybdenum cofactor + Cu2+  (cytosol)
   Genes: WP_058642432.1

40. Bis-molybdopterin guanine dinucleotide synthase (single GDP)
   Bis-molybdenum cofactor + GTP + H+ → Bis-molybdopterin mono-guanine dinucleotide + Diphosphate  (cytosol)
   Genes: WP_058640592.1 or WP_058642431.1 or (WP_058640592.1 and WP_058642431.1)

41. Bis-molybdopterin guanine dinucleotide synthase
   Bis-molybdopterin mono-guanine dinucleotide + GTP + H+ → Bis-molybdopterin guanine dinucleotide + Diphosphate  (cytosol)
   Genes: WP_058640592.1 or WP_058642431.1 or (WP_058640592.1 and WP_058642431.1)

42. Molybdenum cofactor synthase
   2 H+ + Molybdate + Adenylated molybdopterin → AMP + Cu2+ + H2O + Molybdenum cofactor  (cytosol)
   Genes: WP_058642432.1

43. 3,4-Dihydroxy-2-butanone-4-phosphate synthase, EC 4.1.99.12
   D-Ribulose 5-phosphate → 3,4-dihydroxy-2-butanone 4-phosphate + Formate + H+  (cytosol)
   Genes: WP_058640632.1 or WP_082702241.1

44. Riboflavin synthase, EC 2.5.1.78
   4-(1-D-Ribitylamino)-5-aminouracil + 3,4-dihydroxy-2-butanone 4-phosphate → 6,7-Dimethyl-8-(1-D-ribityl)lumazine + 2 H2O + Phosphate  (cytosol)
   Genes: WP_058640631.1 or WP_058642386.1 or (WP_058640631.1 and WP_058640633.1)

45. Riboflavin synthase, EC 2.5.1.9
   2 6,7-Dimethyl-8-(1-D-ribityl)lumazine → 4-(1-D-Ribitylamino)-5-aminouracil + Riboflavin  (cytosol)
   Genes: WP_058640631.1 or WP_058640633.1 or (WP_058640631.1 and WP_058640633.1)

46. Riboflavin kinase, EC 2.7.1.26
   ATP + Riboflavin → ADP + FMN + H+  (cytosol)
   Genes: WP_058641987.1 or WP_058642182.1

47. FMN adenylyltransferase, EC 2.7.7.2
   ATP + FMN + H+ → Flavin adenine dinucleotide oxidized + Diphosphate  (cytosol)
   Genes: WP_058642182.1

48. FMN reductase, EC 1.5.1.42
   FMN + H+ + Nicotinamide adenine dinucleotide - reduced → Reduced FMN + Nicotinamide adenine dinucleotide  (cytosol)
   Genes: WP_058640103.1 or WP_058641341.1 or WP_058643799.1

49. FMN reductase, EC 1.5.1.39
   FMN + H+ + Nicotinamide adenine dinucleotide phosphate - reduced → Reduced FMN + Nicotinamide adenine dinucleotide phosphate  (cytosol)
   Genes: WP_058640103.1 or WP_058643799.1

50. 1,4-dihydroxy-2-napthoyl-CoA synthase
   H+ + O-Succinylbenzoyl-CoA → 1,4-dihydroxy-2-napthoyl-CoA + H2O  (cytosol)
   Genes: WP_082702769.1

51. 1,4-dihydroxy-2-napthoyl-CoA thioesterase
   1,4-dihydroxy-2-napthoyl-CoA + H2O → Coenzyme A + 1,4-Dihydroxy-2-naphthoate + H+  (cytosol)
   Genes: WP_058640629.1

52. 1,4-dihydroxy-2-naphthoate octaprenyltransferase
   1,4-Dihydroxy-2-naphthoate + All-trans-Octaprenyl diphosphate → 2-Demethylmenaquinone 8 + CO2 + H+ + Diphosphate  (cytosol)

53. S-adenosylmethione:2-demethylmenaquinone methyltransferase
   2-Demethylmenaquinone 8 + S-Adenosyl-L-methionine → S-Adenosyl-L-homocysteine + H+ + Menaquinone 8  (cytosol)
   Genes: WP_017761574.1

54. 1-Deoxy-D-xylulose kinase, EC 2.7.1
   ATP + 1-deoxy-D-xylulose → ADP + 1-deoxy-D-xylulose 5-phosphate + H+  (cytosol)
   Genes: WP_058643042.1

55. 1-deoxy-D-xylulose reductoisomerase, EC 1.1.1.267
   1-deoxy-D-xylulose 5-phosphate + H+ + Nicotinamide adenine dinucleotide phosphate - reduced → 2-C-methyl-D-erythritol 4-phosphate + Nicotinamide adenine dinucleotide phosphate  (cytosol)
   Genes: WP_058641517.1

56. 2-C-methyl-D-erythritol 4-phosphate cytidylyltransferase, EC 2.7.7.60
   2-C-methyl-D-erythritol 4-phosphate + CTP + H+ → 4-(cytidine 5'-diphospho)-2-C-methyl-D-erythritol + Diphosphate  (cytosol)
   Genes: WP_058640792.1

57. 4-(cytidine 5'-diphospho)-2-C-methyl-D-erythritol kinase, EC 2.7.1.148
   4-(cytidine 5'-diphospho)-2-C-methyl-D-erythritol + ATP → 2-phospho-4-(cytidine 5'-diphospho)-2-C-methyl-D-erythritol + ADP + H+  (cytosol)
   Genes: WP_058640617.1

58. 2-C-methyl-D-erythritol 2,4-cyclodiphosphate synthase, EC 4.6.1.12
   2-phospho-4-(cytidine 5'-diphospho)-2-C-methyl-D-erythritol → 2-C-methyl-D-erythritol 2,4-cyclodiphosphate + CMP  (cytosol)
   Genes: WP_058640820.1

59. 2C-methyl-D-erythritol 2,4 cyclodiphosphate dehydratase
   2-C-methyl-D-erythritol 2,4-cyclodiphosphate + Nicotinamide adenine dinucleotide - reduced → 1-hydroxy-2-methyl-2-(E)-butenyl 4-diphosphate + H2O + Nicotinamide adenine dinucleotide  (cytosol)
   Genes: WP_058641310.1 or WP_082702680.1

60. 1-hydroxy-2-methyl-2-(E)-butenyl 4-diphosphate reductase (dmpp), EC 1.17.1.2
   H+ + 1-hydroxy-2-methyl-2-(E)-butenyl 4-diphosphate + Nicotinamide adenine dinucleotide - reduced → Dimethylallyl diphosphate + H2O + Nicotinamide adenine dinucleotide  (cytosol)
   Genes: WP_058640270.1 or WP_058641968.1

61. Dimethylallyltranstransferase, EC 2.5.1.1
   Dimethylallyl diphosphate + Isopentenyl diphosphate → Geranyl diphosphate + Diphosphate  (cytosol)

62. Geranyltranstransferase, EC 2.5.1.10
   Geranyl diphosphate + Isopentenyl diphosphate → Farnesyl diphosphate + Diphosphate  (cytosol)
   Genes: WP_058641895.1

63. Octaprenyl pyrophosphate synthase, EC 2.5.1.90
   Farnesyl diphosphate + 5 Isopentenyl diphosphate → All-trans-Octaprenyl diphosphate + 5 Diphosphate  (cytosol)
   Genes: WP_082702422.1

64. Hydroxybenzoate octaprenyltransferase, EC 2.5.1.39
   4-Hydroxybenzoate + All-trans-Octaprenyl diphosphate → 3-Octaprenyl-4-hydroxybenzoate + Diphosphate  (cytosol)
   Genes: WP_058641848.1

65. Octaprenyl-hydroxybenzoate decarboxylase, EC 4.1.1.98
   3-Octaprenyl-4-hydroxybenzoate + H+ → 2-Octaprenylphenol + CO2  (cytosol)

66. 2-Octaprenylphenol hydroxylase
   2-Octaprenylphenol + 0.5 O2 → 2-Octaprenyl-6-hydroxyphenol  (cytosol)
   Genes: WP_058642257.1

67. Undecaprenyl diphosphate synthase, EC 2.5.1, 2.5.1.31, 2.5.1.
   Farnesyl diphosphate + 8 Isopentenyl diphosphate → 8 Diphosphate + Undecaprenyl diphosphate  (cytosol)
   Genes: WP_058641519.1

68. 1-hydroxy-2-methyl-2-(E)-butenyl 4-diphosphate reductase (ipdp), EC 1.17.1.2
   H+ + 1-hydroxy-2-methyl-2-(E)-butenyl 4-diphosphate + Nicotinamide adenine dinucleotide - reduced → H2O + Isopentenyl diphosphate + Nicotinamide adenine dinucleotide  (cytosol)
   Genes: WP_058640270.1 or WP_058641968.1

69. Pyridoxine 5'-phosphate synthase
   1-deoxy-D-xylulose 5-phosphate + Nicotinamide adenine dinucleotide + O-Phospho-4-hydroxy-L-threonine → CO2 + H+ + 2 H2O + Nicotinamide adenine dinucleotide - reduced + Pyridoxine 5'-phosphate + Phosphate  (cytosol)

70. Pyridoxine 5'-phosphate oxidase, EC 1.4.3.5
   O2 + Pyridoxine 5'-phosphate → Hydrogen peroxide + Pyridoxal 5'-phosphate  (cytosol)
   Genes: WP_058641525.1 or WP_058644385.1

71. Thiazole phosphate synthesis
   ATP + L-Cysteine + 1-deoxy-D-xylulose 5-phosphate + L-Tyrosine → 4-Methyl-5-(2-phosphoethyl)-thiazole + L-Alanine + AMP + CO2 + H+ + H2O + Diphosphate + 4-Hydroxy-benzyl alcohol  (cytosol)
   Genes: WP_058640728.1 or WP_058640929.1

72. Erythrose 4-phosphate dehydrogenase, EC 1.2.1.72
   D-Erythrose 4-phosphate + H2O + Nicotinamide adenine dinucleotide ⇌ 4-Phospho-D-erythronate + 2 H+ + Nicotinamide adenine dinucleotide - reduced  (cytosol)
   Genes: WP_058644307.1

73. Erythronate 4-phosphate (4per) dehydrogenase, EC 1.1.1.290
   4-Phospho-D-erythronate + Nicotinamide adenine dinucleotide ⇌ H+ + Nicotinamide adenine dinucleotide - reduced + 2-Oxo-3-hydroxy-4-phosphobutanoate  (cytosol)

74. O-Phospho-4-hydroxy-L-threonine:2-oxoglutarate aminotransferase, EC 2.6.1.52
   L-Glutamate + 2-Oxo-3-hydroxy-4-phosphobutanoate ⇌ 2-Oxoglutarate + O-Phospho-4-hydroxy-L-threonine  (cytosol)
   Genes: WP_058641964.1

75. GDP diphosphokinase, EC 2.7.6.5
   ATP + GDP → AMP + H+ + Guanosine 3',5'-bis(diphosphate)  (cytosol)
   Genes: WP_082702139.1 or WP_082702248.1

76. Guanosine-3',5'-bis(diphosphate) 3'-diphosphatase, EC 3.1.7.2
   H2O + Guanosine 3',5'-bis(diphosphate) → GDP + Diphosphate  (cytosol)
   Genes: WP_082702139.1

77. Gamma-glutamylcysteine synthetase, EC 6.3.2.2
   ATP + L-Cysteine + L-Glutamate → ADP + Gamma-L-Glutamyl-L-cysteine + H+ + Phosphate  (cytosol)
   Genes: WP_058641890.1

78. Glutathione synthetase, EC 6.3.2.3
   ATP + Gamma-L-Glutamyl-L-cysteine + Glycine → ADP + Reduced glutathione + H+ + Phosphate  (cytosol)
   Genes: WP_058644408.1

79. Formaldehyde glutathione ligase (spontaneous), EC 4.4.1.22
   Formaldehyde + Reduced glutathione ⇌ Hydroxymethylglutathione  (cytosol)
   Genes: none (spontaneous)

80. Formaldehyde dehydrogenase, EC 1.1.1, 1.1.1.284
   Hydroxymethylglutathione + Nicotinamide adenine dinucleotide ⇌ S-Formylglutathione + H+ + Nicotinamide adenine dinucleotide - reduced  (cytosol)
   Genes: WP_058641268.1

81. S-Formylglutathione hydralase, EC 3.1.2.12
   S-Formylglutathione + H2O → Formate + Reduced glutathione + H+  (cytosol)
   Genes: WP_058641267.1

82. Glutathione oxidoreductase, EC 1.8.1.7
   Oxidized glutathione + H+ + Nicotinamide adenine dinucleotide phosphate - reduced ⇌ 2 Reduced glutathione + Nicotinamide adenine dinucleotide phosphate  (cytosol)
   Genes: WP_058644501.1

83. GTP cyclohydrolase I, EC 3.5.4.16
   GTP + H2O → 2-Amino-4-hydroxy-6-(erythro-1,2,3-trihydroxypropyl)dihydropteridine triphosphate + Formate + H+  (cytosol)
   Genes: WP_058642263.1

84. Dihydroneopterin triphosphate pyrophosphatase, EC 3.6.1.67
   2-Amino-4-hydroxy-6-(erythro-1,2,3-trihydroxypropyl)dihydropteridine triphosphate + H2O → Dihydroneopterin monophosphate + H+ + Diphosphate  (cytosol)
   Genes: WP_058641758.1 or WP_058642236.1 or WP_058642262.1 or WP_058643139.1 or WP_058643985.1 or WP_082702421.1 or WP_082702562.1

85. Dihydroneopterin monophosphate dephosphorylase, EC 3.6.1.-
   Dihydroneopterin monophosphate + H2O → Dihydroneopterin + Phosphate  (cytosol)
   Genes: WP_058641658.1 or WP_058642236.1 or WP_058643139.1 or WP_058643985.1 or WP_082702562.1

86. Dihydroneopterin aldolase reversible, EC 4.1.2.25
   Dihydroneopterin ⇌ 6-hydroxymethyl dihydropterin + Glycolaldehyde  (cytosol)
   Genes: WP_058643051.1

87. 6-hydroxymethyl-dihydropterin pyrophosphokinase, EC 2.7.6.3
   6-hydroxymethyl dihydropterin + ATP → 6-hydroxymethyl-dihydropterin pyrophosphate + AMP + H+  (cytosol)

88. GTP cyclohydrolase II (25drapp), EC 3.5.4.25
   GTP + 3 H2O → 2,5-Diamino-6-(ribosylamino)-4-(3H)-pyrimidinone 5'-phosphate + Formate + 2 H+ + Diphosphate  (cytosol)

89. Diaminohydroxyphosphoribosylaminopryrimidine deaminase (25drapp), EC 3.5.4.26
   2,5-Diamino-6-(ribosylamino)-4-(3H)-pyrimidinone 5'-phosphate + H+ + H2O → 5-Amino-6-(5'-phosphoribosylamino)uracil + Ammonium  (cytosol)
   Genes: WP_058640634.1

90. 5-amino-6-(5-phosphoribosylamino)uracil reductase, EC 1.1.1.193
   5-Amino-6-(5'-phosphoribosylamino)uracil + H+ + Nicotinamide adenine dinucleotide phosphate - reduced → 5-Amino-6-(5'-phosphoribitylamino)uracil + Nicotinamide adenine dinucleotide phosphate  (cytosol)
   Genes: WP_058640634.1

91. Pyrimidine phosphatase, EC 3.1.3.-
   5-Amino-6-(5'-phosphoribitylamino)uracil + H2O → 4-(1-D-Ribitylamino)-5-aminouracil + Phosphate  (cytosol)
   Genes: WP_058643211.1

92. GTP diphosphokinase, EC 2.7.6.5
   ATP + GTP → AMP + Guanosine 3'-diphosphate 5'-triphosphate + H+  (cytosol)
   Genes: WP_082702139.1 or WP_082702248.1

93. Guanosine 3'-diphosphate 5'-triphosphate 3'-diphosphatase, EC 3.1.7.2
   Guanosine 3'-diphosphate 5'-triphosphate + H2O → GTP + Diphosphate  (cytosol)
   Genes: WP_082702139.1

94. Guanosine-5'-triphosphate,3'-diphosphate diphosphatase, EC 3.6.1.40
   Guanosine 3'-diphosphate 5'-triphosphate + H2O → H+ + Phosphate + Guanosine 3',5'-bis(diphosphate)  (cytosol)
   Genes: WP_058643108.1

95. Hydroxymethylpyrimidine kinase (ATP), EC 2.7.1.49
   4-Amino-5-hydroxymethyl-2-methylpyrimidine + ATP → 4-Amino-2-methyl-5-phosphomethylpyrimidine + ADP + H+  (cytosol)
   Genes: WP_058640731.1 or WP_082702317.1

96. Isochorismate synthase, EC 5.4.4.2
   Chorismate ⇌ Isochorismate  (cytosol)

97. Isochorismatase, EC 3.3.2.1
   H2O + Isochorismate → 2,3-Dihydro-2,3-dihydroxybenzoate + Pyruvate  (cytosol)
   Genes: WP_058640885.1

98. 2,3-dihydro-2,3-dihydroxybenzoate dehydrogenase, EC 1.3.1.28
   2,3-Dihydro-2,3-dihydroxybenzoate + Nicotinamide adenine dinucleotide ⇌ 2,3-Dihydroxybenzoate + H+ + Nicotinamide adenine dinucleotide - reduced  (cytosol)
   Genes: WP_058640647.1 or WP_058642139.1 or WP_058644367.1

99. 2,3-dihydroxybenzoate adenylate synthase, EC 2.7.7.58
   2,3-Dihydroxybenzoate + ATP + H+ → (2,3-Dihydroxybenzoyl)adenylate + Diphosphate  (cytosol)
   Genes: WP_058643086.1

100. Enterochelin synthase
   3 (2,3-Dihydroxybenzoyl)adenylate + 3 L-seryl-AMP → 6 AMP + Enterochelin + 6 H+  (cytosol)

101. Lipoyl(octanoyl) transferase
   H+ + Octanoyl-ACP (n-C8:0ACP) → Acyl carrier protein + Octanoate (protein bound)  (cytosol)
   Genes: WP_082702601.1

102. NAD diphosphatase, EC 3.6.1.9
   H2O + Nicotinamide adenine dinucleotide → AMP + 2 H+ + NMN  (cytosol)
   Genes: WP_058640798.1 or WP_058641758.1

103. Nicotinamide-nucleotide adenylyltransferase, EC 2.7.7.18
   ATP + H+ + NMN → Nicotinamide adenine dinucleotide + Diphosphate  (cytosol)

104. NAD kinase, EC 2.7.1.23
   ATP + Nicotinamide adenine dinucleotide → ADP + H+ + Nicotinamide adenine dinucleotide phosphate  (cytosol)
   Genes: WP_058640610.1

105. Nmn hydrolysis, EC 3.1.3.5
   H2O + NMN → Phosphate + N Ribosylnicotinamide C11H15N2O5  (extracellular space)
   Genes: WP_058640810.1

106. Nicotinamidase, EC 3.5.1.19
   H2O + Nicotinamide → Nicotinate + Ammonium  (cytosol)
   Genes: WP_058642665.1 or WP_058643901.1

107. Nicotinic acid mononucleotide pyrophosphorylase, EC 6.3.4.21
   ATP + H2O + Nicotinate + 5-Phospho-alpha-D-ribose 1-diphosphate → ADP + Nicotinate D-ribonucleotide + Phosphate + Diphosphate  (cytosol)
   Genes: WP_058643937.1

108. Naphthoate synthase, EC 4.1.3.36
   O-Succinylbenzoyl-CoA → Coenzyme A + 1,4-Dihydroxy-2-naphthoate  (cytosol)
   Genes: WP_082702769.1

109. Pantothenate kinase, EC 2.7.1.33
   ATP + (R)-Pantothenate → D-4'-Phosphopantothenate + ADP + H+  (cytosol)
   Genes: WP_058642213.1

110. Phosphopantothenate-cysteine ligase, EC 6.3.2.5
   D-4'-Phosphopantothenate + CTP + L-Cysteine → N-((R)-4-Phosphopantothenoyl)-L-cysteine + CMP + H+ + Diphosphate  (cytosol)
   Genes: WP_058644113.1

111. Phosphopantothenoylcysteine decarboxylase, EC 4.1.1.36
   N-((R)-4-Phosphopantothenoyl)-L-cysteine + H+ → CO2 + Pantetheine 4'-phosphate  (cytosol)
   Genes: WP_058644113.1

112. Pantetheine-phosphate adenylyltransferase, EC 2.7.7.3
   ATP + H+ + Pantetheine 4'-phosphate → Dephospho-CoA + Diphosphate  (cytosol)
   Genes: WP_058640321.1

113. Dephospho-CoA kinase, EC 2.7.1.24
   ATP + Dephospho-CoA → ADP + Coenzyme A + H+  (cytosol)
   Genes: WP_058642227.1

114. Ribosylnicotinamide kinase, EC 2.7.1.22
   ATP + N Ribosylnicotinamide C11H15N2O5 → ADP + H+ + NMN  (cytosol)
   Genes: WP_082702716.1

115. (L-seryl)adenylate synthase
   ATP + H+ + L-Serine ⇌ Diphosphate + L-seryl-AMP  (cytosol)

116. Coproporphyrinogen oxidase (O2 required), EC 1.3.3.3
   Coproporphyrinogen III + 2 H+ + O2 → 2 CO2 + 2 H2O + Protoporphyrinogen IX  (cytosol)
   Genes: WP_058640774.1

117. Protoporphyrinogen oxidase (aerobic), EC 1.3.3.4
   1.5 O2 + Protoporphyrinogen IX → 3 H2O + Protoporphyrin  (cytosol)
   Genes: WP_058640681.1 or WP_058642241.1

118. Oxygen Independent coproporphyrinogen-III oxidase, EC 1.3.99.22
   2 S-Adenosyl-L-methionine + Coproporphyrinogen III → 2 CO2 + 2 5'-Deoxyadenosine + 2 L-Methionine + Protoporphyrinogen IX  (cytosol)
   Genes: WP_058640071.1 or WP_058643973.1

119. Glutamate-1-semialdehyde aminotransferase, EC 5.4.3.8
   L-Glutamate 1-semialdehyde ⇌ 5-Amino-4-oxopentanoate  (cytosol)
   Genes: WP_058641330.1 or WP_058644263.1

120. Porphobilinogen synthase, EC 4.2.1.24
   2 5-Amino-4-oxopentanoate → H+ + 2 H2O + Porphobilinogen  (cytosol)
   Genes: WP_058640682.1

121. Hydroxymethylbilane synthase, EC 4.3.1.8
   H2O + 4 Porphobilinogen → Hydroxymethylbilane + 4 Ammonium  (cytosol)
   Genes: WP_082702160.1

122. Uroporphyrinogen-III synthase, EC 4.2.1.75
   Hydroxymethylbilane → H2O + Uroporphyrinogen III  (cytosol)

123. Uroporphyrinogen decarboxylase (uroporphyrinogen III), EC 4.1.1.37
   4 H+ + Uroporphyrinogen III → 4 CO2 + Coproporphyrinogen III  (cytosol)
   Genes: WP_058643447.1

124. Glutamyl-tRNA reductase, EC 1.2.1.70
   L-Glutamyl-tRNA(Glu) + H+ + Nicotinamide adenine dinucleotide phosphate - reduced → L-Glutamate 1-semialdehyde + Nicotinamide adenine dinucleotide phosphate + TRNA (Glu)  (cytosol)
   Genes: WP_058642243.1

125. Glutamyl-tRNA synthetase, EC 6.1.1.24
   ATP + L-Glutamate + TRNA (Glu) → AMP + L-Glutamyl-tRNA(Glu) + Diphosphate  (cytosol)
   Genes: WP_058643587.1 or WP_058644231.1

Genes: WP_058640351.1, WP_082702349.1, WP_082702718.1, WP_058640641.1, WP_017761574.1, WP_058640670.1, WP_058640634.1, WP_058642432.1, WP_058640592.1, WP_058642431.1, WP_058643518.1, WP_058641304.1, WP_058640617.1, WP_058642430.1, WP_058642896.1, WP_058640774.1, WP_058640071.1, WP_058643973.1, WP_058640632.1, WP_082702241.1, WP_058640647.1, WP_058642139.1, WP_058644367.1, WP_058643086.1, WP_058641646.1, WP_058644236.1, WP_082702769.1, WP_058640629.1, WP_058643051.1, WP_058641496.1, WP_058640270.1, WP_058641968.1, WP_058641658.1, WP_058642236.1, WP_058643139.1, WP_058643985.1, WP_082702562.1, WP_058641758.1, WP_058642262.1, WP_082702421.1, WP_058642227.1, WP_058641517.1, WP_058643042.1, WP_058644307.1, WP_058641268.1, WP_058641892.1, WP_058642182.1, WP_058640103.1, WP_058641341.1, WP_058643799.1, WP_058641330.1, WP_058644263.1, WP_082702139.1, WP_082702248.1, WP_058641890.1, WP_058642243.1, WP_058643587.1, WP_058644231.1, WP_058641895.1, WP_058644501.1, WP_058644408.1, WP_058642263.1, WP_058643108.1, WP_058641848.1, WP_058643907.1, WP_082702160.1, WP_058640731.1, WP_082702317.1, WP_058641474.1, WP_058641475.1, WP_058641473.1, WP_058640885.1, WP_082702601.1, WP_058643406.1, WP_058641310.1, WP_082702680.1, WP_058640820.1, WP_058640792.1, WP_058640590.1, WP_058641632.1, WP_058640588.1, WP_058642272.1, WP_082702253.1, WP_058640798.1, WP_058640610.1, WP_058643937.1, WP_058640810.1, WP_058642665.1, WP_058643901.1, WP_082702422.1, WP_058641964.1, WP_058642257.1, WP_058641525.1, WP_058644385.1, WP_058643211.1, WP_058642213.1, WP_058640682.1, WP_058644113.1, WP_058640681.1, WP_058642241.1, WP_058640321.1, WP_058641987.1, WP_058640631.1, WP_058642386.1, WP_058640633.1, WP_082702716.1, WP_058641267.1, WP_058640728.1, WP_058640929.1, WP_058640727.1, WP_058641519.1, WP_058643447.1

Subsystem: Cofactor and Prosthetic Group Biosynthesis